L-proline biosynthesis in Limimaricola soesokkakensis

Class: Amino-acid biosynthesis. Proteins placed by automatic annotation (unreviewed entries).

Sub-pathway: L-glutamate 5-semialdehyde from L-glutamate
Step 1 of 2: glutamate 5-kinase (EC 2.7.2.11). Genes: proB (CLV79_10617, A0A1X6ZH90)
  L-glutamate + ATP = L-glutamyl 5-phosphate + ADP [RHEA:14877]
Step 2 of 2: glutamate-5-semialdehyde dehydrogenase (EC 1.2.1.41). Genes: proA (CLV79_10618, A0A1X6ZHX5)
  L-glutamate 5-semialdehyde + phosphate + NADP(+) = L-glutamyl 5-phosphate + NADPH + H(+) [RHEA:19541]

Sub-pathway: L-proline from L-glutamate 5-semialdehyde
Step 1 of 1: pyrroline-5-carboxylate reductase (EC 1.5.1.2). Genes: proC (CLV79_10299, A0A1X6YX23)
  L-proline + NAD(+) = (S)-1-pyrroline-5-carboxylate + NADH + 2 H(+) [RHEA:14105]
  L-proline + NADP(+) = (S)-1-pyrroline-5-carboxylate + NADPH + 2 H(+) [RHEA:14109]
